Cell cycle organisation > organellar DNA replication > DNA gyrase complex > subunit A
Populus trichocarpa, MapMan bin assignment (PLAZA 5.0)

Identifier: 13.5.3.1
Parent bin: Cell cycle organisation > organellar DNA replication > DNA gyrase complex

Genes assigned to this bin (1):
- LOC7491584 (DNA gyrase subunit A, chloroplastic/mitochondrial)
